A KEGG organism pathway
Organism: Methylobacterium indicum (Prokaryotes > Bacteria > Alphaproteobacteria > Methylobacterium)
The steps and any description are KEGG's general ones. This genome's genes are matched to them by orthology.

[Reaction sequence 1]
1) Glycine => L-Serine. 5,10-Methylenetetrahydrofolate + Glycine + H2O <=> Tetrahydrofolate + L-Serine (R00945, EC 2.1.2.1). Catalysed by glycine hydroxymethyltransferase: glyA_2 (mvi_58950), glyA_1 (mvi_12830).
2) L-Serine => Hydroxypyruvate. L-Serine + Glyoxylate <=> Hydroxypyruvate + Glycine (R00588, EC 2.6.1.45). Catalysed by alanine-glyoxylate transaminase / serine-glyoxylate transaminase / serine-pyruvate transaminase: mvi_28930.
3) Hydroxypyruvate => D-Glycerate. D-Glycerate + NAD+ <=> Hydroxypyruvate + NADH + H+ (R01388, EC 1.1.1.29). Catalysed by glycerate dehydrogenase: mvi_28920.
4) D-Glycerate => 2-Phospho-D-glycerate. D-Glycerate + ATP <=> 2-Phospho-D-glycerate + ADP (R08572, EC 2.7.1.165). Catalysed by glycerate 2-kinase: mvi_47320.
5) 2-Phospho-D-glycerate <=> Phosphoenolpyruvate. 2-Phospho-D-glycerate <=> Phosphoenolpyruvate + H2O (R00658, EC 4.2.1.11). Catalysed by enolase 1/2/3: eno (mvi_27860).
6) Phosphoenolpyruvate => Oxaloacetate. Orthophosphate + Oxaloacetate <=> H2O + Phosphoenolpyruvate + CO2 (R00345, EC 4.1.1.31). Catalysed by phosphoenolpyruvate carboxylase: mvi_14300, mvi_28870.
7) Oxaloacetate => (S)-Malate. (S)-Malate + NAD+ <=> Oxaloacetate + NADH + H+ (R00342, EC 1.1.1.37). Catalysed by malate dehydrogenase: mdh (mvi_17070).
8) (S)-Malate => L-Malyl-CoA. ATP + (S)-Malate + CoA <=> ADP + Orthophosphate + L-Malyl-CoA (R01256, EC 6.2.1.9). Catalysed by malate-CoA ligase subunit alpha: mvi_28880; malate-CoA ligase subunit beta: sucC_2 (mvi_28890).
9) L-Malyl-CoA => Glyoxylate. L-Malyl-CoA <=> Acetyl-CoA + Glyoxylate (R00473, EC 4.1.3.24). Catalysed by malyl-CoA/(S)-citramalyl-CoA lyase: mvi_25720, mvi_28860.
10) Glyoxylate => Glycine. Reaction R00588 (mvi_28930), as in step 2 of reaction sequence 1.

[Reaction sequence 2]
1) 3-Phospho-D-glycerate => 3-Phosphonooxypyruvate. 3-Phospho-D-glycerate + NAD+ <=> 3-Phosphonooxypyruvate + NADH + H+ (R01513, EC 1.1.1.95). Catalysed by D-3-phosphoglycerate dehydrogenase / 2-oxoglutarate reductase: serA_2 (mvi_51630), mvi_54060, mvi_19270.
2) 3-Phosphonooxypyruvate => O-Phospho-L-serine. O-Phospho-L-serine + 2-Oxoglutarate <=> 3-Phosphonooxypyruvate + L-Glutamate (R04173, EC 2.6.1.52). Catalysed by phosphoserine aminotransferase: serC (mvi_51620).
3) O-Phospho-L-serine => L-Serine. O-Phospho-L-serine + H2O <=> L-Serine + Orthophosphate (R00582, EC 3.1.3.3). Catalysed by phosphoserine phosphatase: serB (mvi_48460); phosphoserine phosphatase: mvi_06690.

[Reaction sequence 3 (genes listed for only part of it)]
1) Formaldehyde => Glycerone. Reaction R01440. No gene is listed for this step.
2) Glycerone => Glycerone phosphate. ATP + Glycerone <=> ADP + Glycerone phosphate (R01011, EC 2.7.1.29). Catalysed by triose/dihydroxyacetone kinase / FAD-AMP lyase (cyclizing): mvi_14850.
3) Glycerone phosphate <=> D-Fructose 1,6-bisphosphate. D-Fructose 1,6-bisphosphate <=> Glycerone phosphate + D-Glyceraldehyde 3-phosphate (R01068, EC 4.1.2.13). Catalysed by fructose-bisphosphate aldolase, class II: mvi_38360.
4) D-Fructose 1,6-bisphosphate => D-Fructose 6-phosphate. D-Fructose 1,6-bisphosphate + H2O <=> D-Fructose 6-phosphate + Orthophosphate (R00762, EC 3.1.3.11). Catalysed by fructose-1,6-bisphosphatase I: fbp_2 (mvi_57550); fructose-1,6-bisphosphatase II / sedoheptulose-1,7-bisphosphatase: mvi_05950.

[Reaction sequence 4 (genes listed for only part of it)]
1) D-Glyceraldehyde 3-phosphate => (5-Formylfuran-3-yl)methyl phosphate. (5-Formylfuran-3-yl)methyl phosphate + Orthophosphate + 2 H2O <=> 2 D-Glyceraldehyde 3-phosphate (R10935, EC 4.2.3.153). Catalysed by (5-formylfuran-3-yl)methyl phosphate synthase: mvi_45740.
2) (5-Formylfuran-3-yl)methyl phosphate => [5-(Aminomethyl)furan-3-yl]methyl phosphate. Reaction R11038. No gene is listed for this step.
3) [5-(Aminomethyl)furan-3-yl]methyl phosphate => [5-(Aminomethyl)furan-3-yl]methyl diphosphate. [5-(Aminomethyl)furan-3-yl]methyl phosphate + ATP <=> [5-(Aminomethyl)furan-3-yl]methyl diphosphate + ADP (R11039, EC 2.7.4.31). Catalysed by 5-(aminomethyl)-3-furanmethanol phosphate kinase: mvi_45730.
4) New starting compound: L-Tyrosine => Tyramine. Reaction R00736. No gene is listed for this step.
5) Tyramine => gamma-Glutamyltyramine. Reaction R10902. No gene is listed for this step.
6) [5-(Aminomethyl)furan-3-yl]methyl diphosphate + gamma-Glutamyltyramine => (4-{4-[2-(gamma-L-Glutamylamino)ethyl]phenoxymethyl}furan-2-yl)methanamine. [5-(Aminomethyl)furan-3-yl]methyl diphosphate + gamma-Glutamyltyramine <=> (4-{4-[2-(gamma-L-Glutamylamino)ethyl]phenoxymethyl}furan-2-yl)methanamine + Diphosphate (R11040, EC 2.5.1.131). Catalysed by (4-(4-[2-(gamma-L-glutamylamino)ethyl]phenoxymethyl)furan-2-yl)methanamine synthase: mvi_43420.

[Further reactions]
  CO2 => Formylmethanofuran. Formylmethanofuran + 2 Oxidized ferredoxin + H2O <=> Methanofuran + 2 Reduced ferredoxin + CO2 + 2 H+ (R03015, EC 1.2.7.12). Catalysed by formylmethanofuran dehydrogenase subunit A: mvi_45850; formylmethanofuran dehydrogenase subunit B: mvi_45860; formylmethanofuran dehydrogenase subunit C: mvi_45830.
  Formylmethanofuran => 5-Formyl-5,6,7,8-tetrahydromethanopterin. Formylmethanofuran + 5,6,7,8-Tetrahydromethanopterin <=> Methanofuran + 5-Formyl-5,6,7,8-tetrahydromethanopterin (R03390, EC 2.3.1.101). Catalysed by formylmethanofuran--tetrahydromethanopterin N-formyltransferase: ffsA (mvi_45840).
  5-Formyl-5,6,7,8-tetrahydromethanopterin <=> 5,10-Methenyltetrahydromethanopterin. 5,10-Methenyltetrahydromethanopterin + H2O <=> 5-Formyl-5,6,7,8-tetrahydromethanopterin + H+ (R03464, EC 3.5.4.27). Catalysed by methenyltetrahydromethanopterin cyclohydrolase: mch (mvi_45910).
  Acetate <=> Acetyl-CoA. ATP + Acetate + CoA <=> AMP + Diphosphate + Acetyl-CoA (R00235, EC 6.2.1.1). Catalysed by acetyl-CoA synthetase: acsA (mvi_50980), mvi_54810, mvi_36140.
  (2R)-3-Sulfolactate => 3-Sulfopyruvate. (2R)-3-Sulfolactate + NAD+ <=> 3-Sulfopyruvate + NADH + H+ (R07136, EC 1.1.1.37). Catalysed by malate dehydrogenase: mdh.
  Methanol => Formaldehyde. Methanol + 2 Ferricytochrome cL <=> Formaldehyde + 2 Ferrocytochrome cL + 2 H+ (R01146, EC 1.1.2.10, 1.1.2.7). Catalysed by methanol dehydrogenase (cytochrome c) subunit 1: mxaF' (mvi_06780); methanol dehydrogenase (cytochrome c) subunit 2: mvi_06810; lanthanide-dependent methanol dehydrogenase: mvi_46800, mvi_49900.
  L-Serine => 5,10-Methylenetetrahydromethanopterin. L-Serine + 5,6,7,8-Tetrahydromethanopterin <=> 5,10-Methylenetetrahydromethanopterin + Glycine + H2O (R09099, EC 2.1.2.1). Catalysed by glycine hydroxymethyltransferase: glyA_2, glyA_1.
  5,10-Methylenetetrahydromethanopterin => 5,10-Methenyltetrahydromethanopterin. 5,10-Methylenetetrahydromethanopterin + NADP+ <=> 5,10-Methenyltetrahydromethanopterin + NADPH (R08059, EC 1.5.1.-). Catalysed by methylenetetrahydrofolate/methylenetetrahydromethanopterin dehydrogenase (NADP+): mtdA (mvi_28910); methylene-tetrahydromethanopterin dehydrogenase: mvi_45890.
  2-Phospho-D-glycerate <=> 3-Phospho-D-glycerate (R01518, EC 5.4.2.11). Catalysed by 2,3-bisphosphoglycerate-dependent phosphoglycerate mutase: gpmA (mvi_07120).
  Formate => CO2. Formate + NAD+ <=> H+ + CO2 + NADH (R00519, EC 1.17.1.9). Catalysed by formate dehydrogenase major subunit: fdsA (mvi_21160), mvi_42090; formate dehydrogenase iron-sulfur subunit: fdsB (mvi_21150), mvi_42100; formate dehydrogenase subunit delta: mvi_21180; formate dehydrogenase subunit gamma: nuoE (mvi_21140), mvi_42110.
  Formylmethanofuran => Formate. Formylmethanofuran + H2O <=> Formate + Methanofuran (R08060, EC 1.2.7.12). Catalysed by formylmethanofuran dehydrogenase subunit A: mvi_45850; formylmethanofuran dehydrogenase subunit B: mvi_45860; formylmethanofuran dehydrogenase subunit C: mvi_45830.
  S-(Hydroxymethyl)glutathione => S-Formylglutathione. S-(Hydroxymethyl)glutathione + NAD+ <=> S-Formylglutathione + NADH + H+ (R06983, EC 1.1.1.284). Catalysed by S-(hydroxymethyl)glutathione dehydrogenase / alcohol dehydrogenase: adhC2 (mvi_53080).
  S-Formylglutathione => Formate. S-Formylglutathione + H2O <=> Formate + Glutathione (R00527, EC 3.1.2.12). Catalysed by S-formylglutathione hydrolase: mvi_53090.
  5,6,7,8-Tetrahydromethanopterin + Formaldehyde => 5,10-Methylenetetrahydromethanopterin. 5,6,7,8-Tetrahydromethanopterin + Formaldehyde <=> 5,10-Methylenetetrahydromethanopterin + H2O (R08058, EC 4.2.1.147). Catalysed by 5,6,7,8-tetrahydromethanopterin hydro-lyase: mvi_45940, mvi_38650.
  Methylamine => N-Methyl-L-glutamate. Methylamine + L-Glutamate <=> Ammonia + N-Methyl-L-glutamate (R01586, EC 2.1.1.21). Catalysed by methylamine---glutamate N-methyltransferase subunit A: mvi_52030; methylamine---glutamate N-methyltransferase subunit B: fwdC (mvi_52020); methylamine---glutamate N-methyltransferase subunit C: gltB_2 (mvi_52010).

[Other genes on the map]
  mvi_06790: amino acid ABC transporter substrate-binding protein [K16254]
  mvi_06800: hypothetical protein [K16255]
  mvi_06840: hypothetical protein [K16256]
  mvi_06850: hypothetical protein [K16257]
  mvi_06860: hypothetical protein [K16258]
  mvi_06870: hypothetical protein [K16259]
  mvi_06880: MxaD family protein [K16260]

The pathway described above: Methane metabolism - Methylobacterium indicum
KEGG pathway mind00680
Class: Metabolism > Energy metabolism

[Modules complete in this genome]
  Serine biosynthesis, glycerate-3P => serine (M00020)
  Formaldehyde assimilation, serine pathway (M00346)
